One subsystem of EMBL GEMs Alkalilimnicola ehrlichii MLHE 1, a genome-scale metabolic model of Alkalilimnicola ehrlichii MLHE 1: 56 reactions and 22 genes.
The model file names no subsystems; reactions are grouped by the subsystem or pathway that their identifiers have in BiGG, VMH, KEGG or MetaCyc, so a group may be only a fragment of its pathway.

1. Acyl-CoA dehydrogenase (butanoyl-CoA), EC 1.3.99.3
   Butanoyl-CoA + FAD ⇌ Crotonoyl-CoA + FADH2  (cytosol)
   Genes: WP_011629459.1 or WP_011629860.1

2. 3-hydroxyacyl-CoA dehydratase (3-hydroxybutanoyl-CoA), EC 4.2.1.55
   (S)-3-Hydroxybutanoyl-CoA ⇌ Crotonoyl-CoA + H2O  (cytosol)
   Genes: WP_011629847.1

3. Acyl-CoA dehydrogenase (hexanoyl-CoA), EC 1.3.99.3
   FAD + Hexanoyl-CoA (n-C6:0CoA) ⇌ FADH2 + Trans-Hex-2-enoyl-CoA  (cytosol)
   Genes: WP_011629459.1 or WP_011629860.1

4. 3-hydroxyacyl-CoA dehydratase (3-hydroxyhexanoyl-CoA), EC 4.2.1.74
   (S)-3-Hydroxyhexanoyl-CoA ⇌ H2O + Trans-Hex-2-enoyl-CoA  (cytosol)
   Genes: WP_011629847.1

5. Acyl-CoA dehydrogenase (octanoyl-CoA), EC 1.3.99.3
   FAD + Octanoyl-CoA (n-C8:0CoA) ⇌ FADH2 + Trans-Oct-2-enoyl-CoA  (cytosol)
   Genes: WP_011629459.1 or WP_011629860.1

6. 3-hydroxyacyl-CoA dehydratase (3-hydroxyoctanoyl-CoA), EC 4.2.1.74
   (S)-3-Hydroxyoctanoyl-CoA ⇌ H2O + Trans-Oct-2-enoyl-CoA  (cytosol)
   Genes: WP_011629847.1

7. Acyl-CoA dehydrogenase (dodecanoyl-CoA), EC 1.3.99.3
   Dodecanoyl-CoA (n-C12:0CoA) + FAD → Trans-Dodec-2-enoyl-CoA + FADH2  (cytosol)
   Genes: WP_011629459.1 or WP_011629860.1

8. 3-hydroxyacyl-CoA dehydratase (3-hydroxydodecanoyl-CoA), EC 4.2.1.74
   (S)-3-Hydroxydodecanoyl-CoA ⇌ Trans-Dodec-2-enoyl-CoA + H2O  (cytosol)
   Genes: WP_011629847.1

9. Acyl-CoA dehydrogenase (tetradecanoyl-CoA), EC 1.3.99.3
   FAD + Tetradecanoyl-CoA (n-C14:0CoA) ⇌ FADH2 + Trans-Tetradec-2-enoyl-CoA  (cytosol)
   Genes: WP_011629459.1 or WP_011629860.1

10. 3-cis-2-trans-enoyl-CoA isomerase, EC 5.3.3.8
   Tetradecenoyl-CoA (n-C14:1CoA) ⇌ Trans-Tetradec-2-enoyl-CoA  (cytosol)
   Genes: WP_011628845.1

11. 3-hydroxyacyl-CoA dehydratase (3-hydroxytetradecanoyl-CoA), EC 4.2.1.74
   (S)-3-Hydroxytetradecanoyl-CoA ⇌ H2O + Trans-Tetradec-2-enoyl-CoA  (cytosol)
   Genes: WP_011629847.1

12. Acyl-CoA dehydrogenase (octadecanoyl-CoA)
   FAD + Stearoyl-CoA (n-C18:0CoA) ⇌ FADH2 + Trans-Octadec-2-enoyl-CoA  (cytosol)
   Genes: WP_011629459.1 or WP_011629860.1

13. 3-cis-2-trans-enoyl-CoA isomerase, EC 5.3.3.8
   Octadecenoyl-CoA (n-C18:1CoA) ⇌ Trans-Octadec-2-enoyl-CoA  (cytosol)
   Genes: WP_011628845.1

14. 3-hydroxyacyl-CoA dehydratase (3-hydroxyoctadecanoyl-CoA), EC 4.2.1.134
   (S)-3-Hydroxyoctadecanoyl-CoA ⇌ H2O + Trans-Octadec-2-enoyl-CoA  (cytosol)
   Genes: WP_011629847.1

15. 3-cis-2-trans-enoyl-CoA isomerase, EC 5.3.3.8
   Hexadecenoyl-CoA (n-C16:1CoA) ⇌ Trans-Hexadec-2-enoyl-CoA  (cytosol)
   Genes: WP_011628845.1

16. Acyl-CoA dehydrogenase (hexadecanoyl-CoA), EC 1.3.99.3
   FAD + Palmitoyl-CoA (n-C16:0CoA) ⇌ FADH2 + Trans-Hexadec-2-enoyl-CoA  (cytosol)
   Genes: WP_011629459.1 or WP_011629860.1

17. 3-hydroxyacyl-CoA dehydratase (3-hydroxyhexadecanoyl-CoA), EC 4.2.1.74
   (S)-3-Hydroxyhexadecanoyl-CoA ⇌ H2O + Trans-Hexadec-2-enoyl-CoA  (cytosol)
   Genes: WP_011629847.1

18. Acetyl-CoA C-acetyltransferase, EC 2.3.1.9
   2 Acetyl-CoA ⇌ Acetoacetyl-CoA + CoA  (cytosol)
   Genes: WP_011628437.1 or WP_011629846.1 or WP_011629861.1 or WP_011630439.1

19. 3-hydroxyacyl-CoA dehydrogenase (acetoacetyl-CoA), EC 1.1.1.35
   Acetoacetyl-CoA + H+ + NADH ⇌ (S)-3-Hydroxybutanoyl-CoA + NAD+  (cytosol)
   Genes: WP_011629847.1

20. 3-hydroxyacyl-CoA dehydrogenase (acetoacetyl-CoA), EC 1.1.1.35
   (S)-3-Hydroxybutanoyl-CoA + NAD+ → Acetoacetyl-CoA + H+ + NADH  (cytosol)
   Genes: WP_011628845.1 or WP_011629847.1

21. 3-ketoacyl-CoA thiolase, EC 2.3.1.9
   Acetoacetyl-CoA + CoA → 2 Acetyl-CoA  (cytosol)
   Genes: WP_011629846.1

22. Acetyl-CoA C-acyltransferase (butanoyl-CoA) (r), EC 2.3.1.9
   Acetyl-CoA + Butanoyl-CoA ⇌ 3-Oxohexanoyl-CoA + CoA  (cytosol)
   Genes: WP_011628437.1 or WP_011629846.1 or WP_011629861.1 or WP_011630439.1

23. 3-hydroxyacyl-CoA dehydrogenase (3-oxohexanoyl-CoA), EC 1.1.1.35
   3-Oxohexanoyl-CoA + H+ + NADH ⇌ (S)-3-Hydroxyhexanoyl-CoA + NAD+  (cytosol)
   Genes: WP_011629847.1 or WP_011629862.1

24. 3-hydroxyacyl-CoA dehydrogenase (3-oxohexanoyl-CoA), EC 1.1.1.35
   (S)-3-Hydroxyhexanoyl-CoA + NAD+ → 3-Oxohexanoyl-CoA + H+ + NADH  (cytosol)
   Genes: WP_011628845.1 or WP_011629847.1

25. Acetyl-CoA C-acyltransferase (hexanoyl-CoA) (r), EC 2.3.1.9
   Acetyl-CoA + Hexanoyl-CoA (n-C6:0CoA) ⇌ 3-Oxooctanoyl-CoA + CoA  (cytosol)
   Genes: WP_011628437.1 or WP_011629846.1 or WP_011629861.1 or WP_011630439.1

26. 3-hydroxyacyl-CoA dehydrogenase (3-oxooctanoyl-CoA), EC 1.1.1.35
   3-Oxooctanoyl-CoA + H+ + NADH ⇌ (S)-3-Hydroxyoctanoyl-CoA + NAD+  (cytosol)
   Genes: WP_011629847.1 or WP_011629862.1

27. 3-hydroxyacyl-CoA dehydrogenase (3-oxooctanoyl-CoA), EC 1.1.1.35
   (S)-3-Hydroxyoctanoyl-CoA + NAD+ → 3-Oxooctanoyl-CoA + H+ + NADH  (cytosol)
   Genes: WP_011628845.1 or WP_011629847.1

28. Acetyl-CoA C-acyltransferase (octanoyl-CoA) (r), EC 2.3.1.9
   Acetyl-CoA + Octanoyl-CoA (n-C8:0CoA) ⇌ 3-Oxodecanoyl-CoA + CoA  (cytosol)
   Genes: WP_011628437.1 or WP_011629846.1 or WP_011629861.1 or WP_011630439.1

29. 3-hydroxyacyl-CoA dehydrogenase (3-oxodecanoyl-CoA), EC 1.1.1.35
   3-Oxodecanoyl-CoA + H+ + NADH ⇌ (S)-3-Hydroxydecanoyl-CoA + NAD+  (cytosol)
   Genes: WP_011629847.1 or WP_011629862.1

30. 3-hydroxyacyl-CoA dehydratase (3-hydroxydecanoyl-CoA), EC 4.2.1.74
   (S)-3-Hydroxydecanoyl-CoA ⇌ Trans-Dec-2-enoyl-CoA + H2O  (cytosol)
   Genes: WP_011629847.1

31. Acyl-CoA dehydrogenase (decanoyl-CoA), EC 1.3.99.3
   Decanoyl-CoA (n-C10:0CoA) + FAD ⇌ Trans-Dec-2-enoyl-CoA + FADH2  (cytosol)
   Genes: WP_011629459.1 or WP_011629860.1

32. 3-hydroxyacyl-CoA dehydrogenase (3-oxodecanoyl-CoA), EC 1.1.1.35
   (S)-3-Hydroxydecanoyl-CoA + NAD+ → 3-Oxodecanoyl-CoA + H+ + NADH  (cytosol)
   Genes: WP_011628845.1 or WP_011629847.1

33. Acetyl-CoA C-acyltransferase (dodecanoyl-CoA) (r), EC 2.3.1.9
   Acetyl-CoA + Dodecanoyl-CoA (n-C12:0CoA) ⇌ 3-Oxotetradecanoyl-CoA + CoA  (cytosol)
   Genes: WP_011628437.1 or WP_011629846.1 or WP_011629861.1 or WP_011630439.1

34. 3-hydroxyacyl-CoA dehydrogenase (3-oxotetradecanoyl-CoA), EC 1.1.1.35
   3-Oxotetradecanoyl-CoA + H+ + NADH ⇌ (S)-3-Hydroxytetradecanoyl-CoA + NAD+  (cytosol)
   Genes: WP_011629847.1 or WP_011629862.1

35. 3-hydroxyacyl-CoA dehydrogenase (3-oxotetradecanoyl-CoA), EC 1.1.1.35
   (S)-3-Hydroxytetradecanoyl-CoA + NAD+ → 3-Oxotetradecanoyl-CoA + H+ + NADH  (cytosol)
   Genes: WP_011628845.1 or WP_011629847.1

36. Acetyl-CoA C-acyltransferase (tetradecanoyl-CoA) (r), EC 2.3.1.9
   Acetyl-CoA + Tetradecanoyl-CoA (n-C14:0CoA) ⇌ 3-Oxohexadecanoyl-CoA + CoA  (cytosol)
   Genes: WP_011628437.1 or WP_011629846.1 or WP_011629861.1 or WP_011630439.1

37. 3-hydroxyacyl-CoA dehydrogenase (3-oxohexadecanoyl-CoA), EC 1.1.1.35
   3-Oxohexadecanoyl-CoA + H+ + NADH ⇌ (S)-3-Hydroxyhexadecanoyl-CoA + NAD+  (cytosol)
   Genes: WP_011629847.1 or WP_011629862.1

38. 3-hydroxyacyl-CoA dehydrogenase (3-oxohexadecanoyl-CoA), EC 1.1.1.35
   (S)-3-Hydroxyhexadecanoyl-CoA + NAD+ → 3-Oxohexadecanoyl-CoA + H+ + NADH  (cytosol)
   Genes: WP_011628845.1 or WP_011629847.1

39. Acetyl-CoA acyltransferase (hexadecanoyl-CoA), (r)
   3-Oxooctadecanoyl-CoA + CoA ⇌ Acetyl-CoA + Palmitoyl-CoA (n-C16:0CoA)  (cytosol)
   Genes: WP_011628437.1 or WP_011629846.1 or WP_011630439.1

40. Acetyl-CoA carboxylase, EC 6.4.1.2
   Acetyl-CoA + ATP + Bicarbonate → ADP + H+ + Malonyl-CoA + Phosphate  (cytosol)
   Genes: WP_011627780.1 and WP_011627781.1 and WP_011628982.1 and WP_011629581.1

41. Malonyl-CoA-ACP transacylase, EC 2.3.1.86
   Acyl carrier protein + Malonyl-CoA ⇌ CoA + Malonyl-[acyl-carrier protein]  (cytosol)
   Genes: WP_011629166.1 or (WP_011629164.1 and WP_011629166.1)

42. Fatty acid biosynthesis (n-C12:0)
   Acetoacetyl-ACP + 14 H+ + 4 Malonyl-[acyl-carrier protein] + 10 NADPH → 4 Acyl carrier protein + 4 CO2 + Dodecanoyl-ACP (n-C12:0ACP) + 5 H2O + 10 NADP+  (cytosol)
   Genes: WP_011629118.1 and WP_011629163.1 and WP_011629165.1 and WP_011630013.1

43. Acetyl-CoA ACP transacylase, EC 2.3.1.86
   Acyl carrier protein + Acetyl-CoA ⇌ Acetyl-ACP + CoA  (cytosol)
   Genes: WP_011629117.1 or WP_011629163.1 or WP_011629167.1 or (WP_011629164.1 and WP_011629167.1)

44. Beta-ketoacyl-ACP synthase, EC 2.3.1.86
   Acetyl-ACP + H+ + Malonyl-[acyl-carrier protein] → Acyl carrier protein + Acetoacetyl-ACP + CO2  (cytosol)
   Genes: WP_011629117.1 or WP_011629163.1

45. Fatty acid biosynthesis (n-C14:0)
   Acetoacetyl-ACP + 17 H+ + 5 Malonyl-[acyl-carrier protein] + 12 NADPH → 5 Acyl carrier protein + 5 CO2 + 6 H2O + Myristoyl-ACP (n-C14:0ACP) + 12 NADP+  (cytosol)
   Genes: WP_011629118.1 and WP_011629163.1 and WP_011629165.1 and WP_011630013.1

46. Fatty acid biosynthesis (n-C16:0)
   Acetoacetyl-ACP + 20 H+ + 6 Malonyl-[acyl-carrier protein] + 14 NADPH → 6 Acyl carrier protein + 6 CO2 + 7 H2O + 14 NADP+ + Palmitoyl-ACP (n-C16:0ACP)  (cytosol)
   Genes: WP_011629118.1 and WP_011629163.1 and WP_011629165.1 and WP_011630013.1

47. 3-hydroxy-myristoyl-ACP synthesis
   Dodecanoyl-ACP (n-C12:0ACP) + 2 H+ + Malonyl-[acyl-carrier protein] + NADPH → (R)-3-Hydroxytetradecanoyl-[acyl-carrier protein] + Acyl carrier protein + CO2 + NADP+  (cytosol)
   Genes: WP_011629163.1 and WP_011629165.1

48. Beta-ketoacyl-ACP synthase (2), EC 2.3.1.180
   Acetyl-CoA + H+ + Malonyl-[acyl-carrier protein] → Acetoacetyl-ACP + CO2 + CoA  (cytosol)
   Genes: WP_011629163.1 or WP_011629167.1

49. Malonyl-ACP decarboxylase, EC 4.1.1.87
   H+ + Malonyl-[acyl-carrier protein] → Acetyl-ACP + CO2  (cytosol)
   Genes: WP_011629117.1 or WP_011629163.1

50. Acetyl-CoA C-acyltransferase (decanoyl-CoA) (r), EC 2.3.1.9
   3-Oxododecanoyl-CoA + CoA → Acetyl-CoA + Decanoyl-CoA (n-C10:0CoA)  (cytosol)
   Genes: WP_011628437.1 or WP_011629846.1 or WP_011629861.1 or WP_011630439.1

51. CDP-Diacylglycerol pyrophostatase (Ecoli)
   H2O + 0.02 CDPdiacylglycerol (E coli) → CMP + 2 H+ + 0.02 Phosphatidate (E.coli)  (cytosol)

52. CDP-Diacylglycerol synthetase (Ecoli)
   CTP + H+ + 0.02 Phosphatidate (E.coli) ⇌ Diphosphate + 0.02 CDPdiacylglycerol (E coli)  (cytosol)
   Genes: WP_011629596.1

53. 3-hydroxyacyl-CoA dehydrogenase (3-oxododecanoyl-CoA), EC 1.1.1.35
   3-Oxododecanoyl-CoA + H+ + NADH ⇌ (S)-3-Hydroxydodecanoyl-CoA + NAD+  (cytosol)
   Genes: WP_011629847.1 or WP_011629862.1

54. 3-hydroxyacyl-CoA dehydrogenase (3-oxododecanoyl-CoA), EC 1.1.1.35
   (S)-3-Hydroxydodecanoyl-CoA + NAD+ → 3-Oxododecanoyl-CoA + H+ + NADH  (cytosol)
   Genes: WP_011628845.1 or WP_011629847.1

55. 3-hydroxyacyl-CoA dehydrogenase (3-oxooctadecanoyl-CoA), peroxisomal, EC 1.1.1.35
   3-Oxooctadecanoyl-CoA + H+ + NADH ⇌ (S)-3-Hydroxyoctadecanoyl-CoA + NAD+  (cytosol)
   Genes: WP_011629847.1

56. 3-hydroxyacyl-CoA dehydrogenase (3-oxooctadecanoyl-CoA), EC 1.1.1.35
   (S)-3-Hydroxyoctadecanoyl-CoA + NAD+ → 3-Oxooctadecanoyl-CoA + H+ + NADH  (cytosol)
   Genes: WP_011628845.1 or WP_011629847.1

Genes: WP_011628437.1, WP_011629846.1, WP_011629861.1, WP_011630439.1, WP_011627780.1, WP_011627781.1, WP_011628982.1, WP_011629581.1, WP_011629459.1, WP_011629860.1, WP_011629117.1, WP_011629163.1, WP_011629167.1, WP_011629164.1, WP_011629118.1, WP_011629165.1, WP_011630013.1, WP_011628845.1, WP_011629596.1, WP_011629847.1, WP_011629862.1, WP_011629166.1

Subsystem: Membrane Lipid Metabolism